Polypeptide chain elongation in Deinococcus yavapaiensis KR-236

Class: Protein biosynthesis. Proteins placed by automatic annotation (unreviewed entries).

Other members. Genes: efp (DES52_10351, A0A318SDU0)
